A KEGG organism pathway
Organism: Cytobacillus dafuensis (Prokaryotes > Bacteria > Bacilli > Cytobacillus)
Genes are placed on KEGG's reference pathway by orthology. The organism may not use every step.
Only part of this genome's gene assignments is listed here.

Reaction sequence 1 (genes listed for only part of it)
1. L-Tyrosine <=> 3-(4-Hydroxyphenyl)pyruvate. L-Tyrosine + 2-Oxoglutarate <=> 3-(4-Hydroxyphenyl)pyruvate + L-Glutamate (R00734, EC 2.6.1.1). Catalysed by aspartate aminotransferase: FSZ17_14795.
2. 3-(4-Hydroxyphenyl)pyruvate => Homogentisate. 3-(4-Hydroxyphenyl)pyruvate + Oxygen <=> Homogentisate + CO2 (R02521, EC 1.13.11.27). Catalysed by 4-hydroxyphenylpyruvate dioxygenase: hppD (FSZ17_10740), hppD (FSZ17_12095).
3. Homogentisate => 4-Maleylacetoacetate. Homogentisate + Oxygen <=> 4-Maleylacetoacetate (R02519, EC 1.13.11.5). Catalysed by homogentisate 1,2-dioxygenase: FSZ17_12110.
4. 4-Maleylacetoacetate => 4-Fumarylacetoacetate. Reaction R03181.
5. 4-Fumarylacetoacetate => Acetoacetate + Fumarate. Acetoacetate + Fumarate <=> 4-Fumarylacetoacetate + H2O (R01364, EC 3.7.1.2). Catalysed by fumarylacetoacetase: fahA (FSZ17_12105).

Further reactions
  L-Tyrosine <=> 3-(4-Hydroxyphenyl)pyruvate. L-Tyrosine + H2O + NAD+ <=> 3-(4-Hydroxyphenyl)pyruvate + Ammonia + NADH + H+ (R09830, EC 1.4.1.20). Catalysed by phenylalanine dehydrogenase: FSZ17_10715.
  Succinate semialdehyde => Succinate. Succinate semialdehyde + NAD+ + H2O <=> Succinate + NADH + H+ (R00713, EC 1.2.1.16). Catalysed by succinate-semialdehyde dehydrogenase / glutarate-semialdehyde dehydrogenase: FSZ17_11375.
  Succinate semialdehyde => Succinate. Succinate semialdehyde + NADP+ + H2O <=> Succinate + NADPH + H+ (R00714, EC 1.2.1.16, 1.2.1.79). Catalysed by succinate-semialdehyde dehydrogenase / glutarate-semialdehyde dehydrogenase: FSZ17_11375.
  3,4-Dihydroxyphenylethyleneglycol <=> 3,4-Dihydroxymandelaldehyde. 3,4-Dihydroxyphenylethyleneglycol + NAD+ <=> 3,4-Dihydroxymandelaldehyde + NADH + H+ (R04880, EC 1.1.1.1). Catalysed by acetaldehyde dehydrogenase / alcohol dehydrogenase: adhE (FSZ17_03620).

The pathway described above: Tyrosine metabolism - Cytobacillus dafuensis
KEGG pathway bda00350
Class: Metabolism > Amino acid metabolism
